DUMP biosynthesis in Amycolatopsis saalfeldensis

Class: Pyrimidine metabolism. Proteins placed by automatic annotation (unreviewed entries).

Sub-pathway: dUMP from dCTP
Step 1 of 1: dCTP deaminase (dUMP-forming) (EC 3.5.4.30). Genes: dcd (SAMN04489732_1196, A0A1H8YIT2)
  dCTP + 2 H2O = dUMP + NH4(+) + diphosphate [RHEA:19205]

Sub-pathway: dUMP from dCTP (dUTP route)
Step 2 of 2: dUTP diphosphatase (EC 3.6.1.23). Genes: dut (SAMN04489732_106404, A0A1H8X7U0)
  dUTP + H2O = dUMP + diphosphate + H(+) [RHEA:10248]
